# Thiamine metabolism - Candidatus Xiphinematobacter sp. Idaho Grape
KEGG pathway xii00730
Organism: Candidatus Xiphinematobacter sp. Idaho Grape (Prokaryotes > Bacteria > Verrucomicrobiota > Xiphinematobacter)
Genes are placed on KEGG's reference pathway by orthology. The organism may not use every step.
Class: Metabolism > Metabolism of cofactors and vitamins

Reactions:
4-Amino-2-methyl-5-(phosphooxymethyl)pyrimidine => 4-Amino-5-hydroxymethyl-2-methylpyrimidine diphosphate. ATP + 4-Amino-2-methyl-5-(phosphooxymethyl)pyrimidine <=> ADP + 4-Amino-5-hydroxymethyl-2-methylpyrimidine diphosphate (R04509, EC 2.7.4.7). Catalysed by hydroxymethylpyrimidine/phosphomethylpyrimidine kinase: thiD (AMD24_00285).
Thiamin monophosphate => Thiamin diphosphate. ATP + Thiamin monophosphate <=> ADP + Thiamin diphosphate (R00617, EC 2.7.4.16). Catalysed by thiamine-monophosphate kinase: thiL (AMD24_00571).
4-Amino-5-hydroxymethyl-2-methylpyrimidine => 4-Amino-2-methyl-5-(phosphooxymethyl)pyrimidine. ATP + 4-Amino-5-hydroxymethyl-2-methylpyrimidine <=> ADP + 4-Amino-2-methyl-5-(phosphooxymethyl)pyrimidine (R03471, EC 2.7.1.49). Catalysed by hydroxymethylpyrimidine/phosphomethylpyrimidine kinase: thiD.
Thiamin diphosphate => Thiamin triphosphate. Thiamin diphosphate + ADP <=> Thiamin triphosphate + AMP (R11319, EC 2.7.4.3). Catalysed by adenylate kinase: adk (AMD24_00830).
[Enzyme]-cysteine + L-Cysteine => [Enzyme]-S-sulfanylcysteine. [Enzyme]-cysteine + L-Cysteine <=> [Enzyme]-S-sulfanylcysteine + L-Alanine (R07460, EC 2.8.1.7). Catalysed by cysteine desulfurase: iscS (AMD24_00093).
